Dione juno nucleopolyhedrovirus
===============================

Carbohydrate-active enzymes of this genome, by CAZy family (locus or protein name [GenBank protein]).
Taxonomy ID: 2594175
Lineage: Viruses; Viruses incertae sedis; Naldaviricetes; Lefavirales; Baculoviridae; Alphabaculovirus; Alphabaculovirus dijunonis
Glycoside Hydrolases (GH) in 1 proteins; GlycosylTransferases (GT) in 1 proteins; Carbohydrate-Binding Modules (CBM) in 3 proteins

GH18 (1): DijuNPV-ORF-38 (V-chI) [QDL56947.1]
GT1 (1): DijuNPV-ORF-142 (EgT) [QDL57076.1]
CBM14 (3): DijuNPV-ORF-54 [QDL57031.1]; DijuNPV-ORF-15 (Chtbd2) [QDL57011.1]; DijuNPV-ORF-76 (Vp91) [QDL57041.1]